Pathway: Glutathione metabolism - Mesorhizobium sp. WSM1497
KEGG pathway mesw00480
Organism: Mesorhizobium sp. WSM1497 (Prokaryotes > Bacteria > Alphaproteobacteria > Mesorhizobium)
Genes are placed on KEGG's reference pathway by orthology. The organism may not use every step.
Class: Metabolism > Metabolism of other amino acids

## Glutathione biosynthesis, glutamate => glutathione (module M00118, complete in this genome)
(1) L-Glutamate => gamma-L-Glutamyl-L-cysteine. ATP + L-Glutamate + L-Cysteine <=> ADP + Orthophosphate + gamma-L-Glutamyl-L-cysteine (R00894, EC 6.3.2.2). Catalysed by glutamate---cysteine ligase: A9K65_013150.
(2) gamma-L-Glutamyl-L-cysteine => Glutathione. ATP + gamma-L-Glutamyl-L-cysteine + Glycine <=> ADP + Orthophosphate + Glutathione (R00497, EC 6.3.2.3). Catalysed by glutathione synthase: A9K65_003705.

## Further reactions
- 5-Oxoproline => L-Glutamate. ATP + 5-Oxoproline + 2 H2O <=> ADP + Orthophosphate + L-Glutamate (R00251, EC 3.5.2.9). Catalysed by 5-oxoprolinase (ATP-hydrolysing): A9K65_016995; 5-oxoprolinase (ATP-hydrolysing) subunit A: A9K65_029485, A9K65_029545.
- NADPH + Glutathione disulfide => NADP+ + Glutathione. 2 Glutathione + NADP+ <=> Glutathione disulfide + NADPH + H+ (R00115, EC 1.8.1.7). Catalysed by glutathione reductase (NADPH): A9K65_020540.
- Glutathione => Cys-Gly + L-Glutamate. Glutathione + H2O <=> Cys-Gly + L-Glutamate (R00494, EC 3.4.19.13). Catalysed by gamma-glutamyltranspeptidase / glutathione hydrolase: A9K65_003285, A9K65_031875.
- Cys-Gly => Glycine + L-Cysteine. Cys-Gly + H2O <=> L-Cysteine + Glycine (R00899, EC 3.4.11.1, 3.4.11.2). Catalysed by leucyl aminopeptidase: A9K65_022040, A9K65_026065, A9K65_032290; aminopeptidase N: A9K65_026795.
- Glutathione + L-Amino acid => (5-L-Glutamyl)-L-amino acid + Cys-Gly. Glutathione + L-Amino acid <=> Cys-Gly + (5-L-Glutamyl)-L-amino acid (R01262, EC 2.3.2.2). Catalysed by gamma-glutamyltranspeptidase / glutathione hydrolase: A9K65_003285, A9K65_031875.
- RX + Glutathione => R-S-Glutathione. RX + Glutathione <=> Halide + R-S-Glutathione (R03522, EC 2.5.1.18). Catalysed by glutathione S-transferase: A9K65_002590, A9K65_003900, A9K65_003985, A9K65_007075, A9K65_007230, A9K65_008430, A9K65_010540, A9K65_010735, A9K65_011815, A9K65_017625, A9K65_020030, A9K65_020700, A9K65_024205, A9K65_025525, A9K65_025960, A9K65_026325.
- R-S-Glutathione => R-S-Cysteinylglycine + L-Glutamate. R-S-Glutathione + H2O <=> R-S-Cysteinylglycine + L-Glutamate (R03916, EC 2.3.2.2). Catalysed by gamma-glutamyltranspeptidase / glutathione hydrolase: A9K65_003285, A9K65_031875.
- R-S-Cysteinylglycine => S-Substituted L-cysteine + Glycine. R-S-Cysteinylglycine + H2O <=> S-Substituted L-cysteine + Glycine (R04951, EC 3.4.11.1, 3.4.11.2). Catalysed by leucyl aminopeptidase: A9K65_022040, A9K65_026065, A9K65_032290; aminopeptidase N: A9K65_026795.
- Glutathione <=> Cys-Gly + 5-Oxoproline (R11861, EC 4.3.2.7). Catalysed by glutathione-specific gamma-glutamylcyclotransferase: A9K65_007880, A9K65_014795, A9K65_016735.
- Glutathione => Glutathione disulfide. 2 Glutathione + ROOH <=> Glutathione disulfide + H2O + ROH (R12578, EC 1.11.1.27). Catalysed by glutaredoxin/glutathione-dependent peroxiredoxin: A9K65_027545.
- NADP+ => NADPH. Isocitrate + NADP+ <=> 2-Oxoglutarate + CO2 + NADPH + H+ (R00267, EC 1.1.1.42). Catalysed by isocitrate dehydrogenase: A9K65_024200.
- NADP+ => NADPH. 6-Phospho-D-gluconate + NADP+ <=> D-Ribulose 5-phosphate + CO2 + NADPH + H+ (R01528, EC 1.1.1.44). Catalysed by 6-phosphogluconate dehydrogenase: A9K65_005490, A9K65_008880.
- NADP+ => NADPH. beta-D-Glucose 6-phosphate + NADP+ <=> D-Glucono-1,5-lactone 6-phosphate + NADPH + H+ (R02736, EC 1.1.1.363, 1.1.1.49). Catalysed by glucose-6-phosphate 1-dehydrogenase: A9K65_005485, A9K65_012615.
- L-Ornithine => Putrescine. L-Ornithine <=> Putrescine + CO2 (R00670, EC 4.1.1.17). Catalysed by ornithine decarboxylase: A9K65_009990, A9K65_016965.

## Compounds on the reference map, across all species
NADPH; NADP+; Acetyl-CoA; L-Glutamate; Glycine; Glutathione; Ascorbate; L-Ornithine; L-Cysteine; Glutathione disulfide; Putrescine; L-Amino acid; Spermidine; gamma-L-Glutamyl-L-cysteine; Spermine; RX; Cys-Gly; Cadaverine; 5-Oxoproline; Trypanothione; R-S-Glutathione; Trypanothione disulfide; Bis-gamma-glutamylcystine; (5-L-Glutamyl)-L-amino acid; Dehydroascorbate; S-Substituted L-cysteine; S-Substituted N-acetyl-L-cysteine; R-S-Cysteinylglycine; Glutathionylspermidine; Glutathionylspermine; Bis(glutathionyl)spermine; Bis(glutathionyl)spermine disulfide; Aminopropylcadaverine; Glutathionylaminopropylcadaverine; Homotrypanothione; Homotrypanothione disulfide; Tryparedoxin; Tryparedoxin disulfide

## Modules complete in this genome
- Glutathione biosynthesis, glutamate => glutathione (M00118)

## Related pathways
- Arginine biosynthesis; Alanine, aspartate and glutamate metabolism; Cysteine and methionine metabolism; Taurine and hypotaurine metabolism; Cyanoamino acid metabolism
